MapMan bin: RNA processing > organelle machinery > pre-mRNA splicing > mitochondrial RNA splicing > group-II intron splicing > type-II splicing factor (nMAT3/4)
Species: Vaccinium macrocarpon
Database: MapMan bin assignment (PLAZA 5.0)
Identifier: 16.11.4.2.1.3
Parent bin: RNA processing > organelle machinery > pre-mRNA splicing > mitochondrial RNA splicing > group-II intron splicing

Genes assigned to this bin (2):
- vmacro12792
- vmacro23496
